Organism: Gelidibacter salicanalis. Proteins placed by automatic annotation (unreviewed entries).

Sub-pathway: UMP from uridine
Step 1 of 1: uridine/cytidine kinase (EC 2.7.1.48). Genes: ES711_01135 (A0A5C7AP44)
  cytidine + ATP = CMP + ADP + H(+) [RHEA:24674]
  uridine + ATP = UMP + ADP + H(+) [RHEA:16825]

Pathway: UMP biosynthesis via salvage pathway (pyrimidine metabolism) in Gelidibacter salicanalis.
